Glycerophospholipid metabolism in unclassified Anaeroplasmataceae (metagenomic species pangenome msp_2010)
Subsystem of Gut microbiome atlas model msp_2010, a genome-scale metabolic model of unclassified Anaeroplasmataceae (metagenomic species pangenome msp_2010). It holds 6 reactions.
The model file names no subsystems; reactions are grouped by the subsystem or pathway that their identifiers have in BiGG, VMH, KEGG or MetaCyc, so a group may be only a fragment of its pathway.

- H2O + Glycerophosphocholine → Glycerol-3-phosphate + Choline in the cytosol. sn-Glycero-3-phosphocholine glycerophosphohydrolase (EC 3.1.4.2, 3.1.4.46), no gene assigned.
- FAD + Glycerol-3-phosphate ⇌ Glycerone-phosphate + FADH2 in the cytosol. sn-Glycerol-3-phosphate:(acceptor) 2-oxidoreductase (EC 1.1.99.5), no gene assigned.
- Glycerol-3-phosphate + CDP-diacylglycerol → CMP + Phosphatidylglycerophosphate in the cytosol. CDPdiacylglycerol:sn-glycerol-3-phosphate 3-phosphatidyltransferase (EC 2.7.8.5), no gene assigned.
- H2O + Glycerophosphoethanolamine → Glycerol-3-phosphate + Aminoethanol in the cytosol. sn-Glycero-3-phosphoethanolamine glycerophosphohydrolase (EC 3.1.4.2, 3.1.4.46), no gene assigned.
- CTP + 1,2-diacyl-sn-glycerol 3-phosphate ⇌ PPi + CDP-diacylglycerol in the cytosol. CTP:phosphatidate cytidyltransferase (EC 2.7.7.41), no gene assigned.
- CDP-diacylglycerol + Phosphatidylglycerol → CMP + Cardiolipin in the cytosol. rxn06081 (EC 2.7.8.-), no gene assigned.